Osmoregulated periplasmic glucan (OPG) biosynthesis in Marinomonas spartinae

Class: Glycan metabolism. Proteins placed by automatic annotation (unreviewed entries).

Other members. Genes: mdoG (MSP8886_03861, A0A1A8TSZ7), mdoD (MSP8886_04034, A0A1A8TV94)
